Organism: Salvia bowleyana
Source: MapMan bin assignment (PLAZA 5.0)

Genes assigned to this bin (4):
SalBow5G0091, SalBow5G0532, SalBow5G2366, SalBow5G3100

MapMan bin: Protein biosynthesis > ribosome biogenesis > large ribosomal subunit (LSU) > LSU proteome > component RPL36
Identifier: 17.1.2.1.37
Parent bin: Protein biosynthesis > ribosome biogenesis > large ribosomal subunit (LSU) > LSU proteome
